1,4-dihydroxy-2-naphthoate biosynthesis in Vreelandella sulfidaeris

Class: Quinol/quinone metabolism. Proteins placed by automatic annotation (unreviewed entries).

Sub-pathway: 1,4-dihydroxy-2-naphthoate from chorismate
Step 1 of 7: isochorismate synthase (EC 5.4.4.2). Genes: menF (DQ400_08105, A0A365TP06)
  chorismate = isochorismate [RHEA:18985]
Step 2 of 7: 2-succinyl-5-enolpyruvyl-6-hydroxy-3-cyclohexene-1-carboxylic-acid synthase (EC 2.2.1.9). Genes: menD (DQ400_08110, A0A365TNX3)
  isochorismate + 2-oxoglutarate + H(+) = 5-enolpyruvoyl-6-hydroxy-2-succinyl-cyclohex-3-ene-1-carboxylate + CO2 [RHEA:25593]
Step 3 of 7: 2-succinyl-6-hydroxy-2,4-cyclohexadiene-1-carboxylate synthase (EC 4.2.99.20). Genes: menH (DQ400_08115, A0A365TPS5)
  5-enolpyruvoyl-6-hydroxy-2-succinyl-cyclohex-3-ene-1-carboxylate = (1R,6R)-6-hydroxy-2-succinyl-cyclohexa-2,4-diene-1-carboxylate + pyruvate [RHEA:25597]
Step 4 of 7: o-succinylbenzoate synthase (EC 4.2.1.113). Genes: menC (DQ400_08150, A0A365TQX7)
  (1R,6R)-6-hydroxy-2-succinyl-cyclohexa-2,4-diene-1-carboxylate = 2-succinylbenzoate + H2O [RHEA:10196]
Step 6 of 7: 1,4-dihydroxy-2-naphthoyl-CoA synthase (EC 4.1.3.36). Genes: menB (DQ400_12540, A0A365TN11), menB (DQ400_08145, A0A365TRS8)
  2-succinylbenzoyl-CoA + H(+) = 1,4-dihydroxy-2-naphthoyl-CoA + H2O [RHEA:26562]
